NAD(+) biosynthesis in Faecalibacterium prausnitzii

Class: Cofactor biosynthesis. Proteins placed by automatic annotation (unreviewed entries).

Sub-pathway: nicotinate D-ribonucleotide from nicotinate
Step 1 of 1: nicotinate phosphoribosyltransferase (EC 6.3.4.21). Genes: pncB2 (FPPS064S07_00954, A0A564U3C9)
  5-phospho-alpha-D-ribose 1-diphosphate + nicotinate + ATP + H2O = nicotinate beta-D-ribonucleotide + ADP + phosphate + diphosphate [RHEA:36163]

Sub-pathway: deamido-NAD(+) from nicotinate D-ribonucleotide
Step 1 of 1: nicotinate-nucleotide adenylyltransferase (EC 2.7.7.18). Genes: nadD (FPPS064S07_00488, A0A564TLU1)
  nicotinate beta-D-ribonucleotide + ATP + H(+) = deamido-NAD(+) + diphosphate [RHEA:22860]

Sub-pathway: NAD(+) from deamido-NAD(+) (L-Gln route)
Step 1 of 1: NAD(+) synthase (glutamine-hydrolyzing) (EC 6.3.5.1). Genes: nadE (FPPS064S07_00650, A0A564TRT2)
  deamido-NAD(+) + L-glutamine + ATP + H2O = L-glutamate + AMP + diphosphate + NAD(+) + H(+) [RHEA:24384]
